Organism: Oryza sativa Japonica Group
Source: MapMan bin assignment (MapMan store resource 541)

Genes assigned to this bin (1):
- LOC4326644 (ubiquitin-like modifier-activating enzyme atg7)

MapMan bin: Protein homeostasis > autophagy > phagophore expansion > ATG8/12-activating E1 protein (ATG7)
Identifier: 19.3.3.2
Parent bin: Protein homeostasis > autophagy > phagophore expansion
